Tyrosine metabolism in uncultured Gardnerella sp.
Subsystem of 293424.5 (emmamglass/bacterialvaginosis_interactions), a genome-scale metabolic model of uncultured Gardnerella sp.. It holds 4 reactions and 3 genes.
The model file names no subsystems; reactions are grouped by the subsystem or pathway that their identifiers have in BiGG, VMH, KEGG or MetaCyc, so a group may be only a fragment of its pathway.
Identifiers like aad:TC41_0457 are KEGG genes, often of other species, which seem to stand in for this genome's matching genes.

reaction | equation | compartment | EC | gene rule | PMID
5-Oxopent-3-ene-1,2,5-tricarboxylate carboxy-lyase | 5-Carboxy-2-oxohept-3-enedioate + H+ -> CO2 + 2-Hydroxyhepta-2,4-dienedioate | cytosol | 4.1.1.68 | aad:TC41_0457 | -
rxn02885 | 2-Oxohept-3-enedioate <-> 2-Hydroxyhepta-2,4-dienedioate | cytosol | 5.3.2.M1, 5.3.3.- | aad:TC41_0457 | -
3,4-Dihydroxyphenylglycolaldehyde Reductase | 3,4-Dihydroxymandelaldehyde + NADH + H+ <-> 3,4-Dihydroxyphenylethyleneglycol + NAD | cytosol | 1.1.1.1 | gvh:HMPREF9231_0240 | -
3-(4-Hydroxyphenyl)pyruvate keto-enol-isomerase | p-hydroxyphenylpyruvate -> 4-Hydroxy-enol-phenylpyruvate | cytosol | 5.3.2.1 | sye:Syncc9902_1470 | -